Organism: Olea europaea
Source: MapMan bin assignment (PLAZA 5.0)

Synthase (3):
Oeu031392.1, Oeu036128.1, Oeu048389.1

MapMan bin: Lipid metabolism > glycerolipid biosynthesis > phosphatidylserine > base-exchange pathway
Identifier: 5.2.6.1
Parent bin: Lipid metabolism > glycerolipid biosynthesis > phosphatidylserine
Child terms with annotated genes: Lipid metabolism > glycerolipid biosynthesis > phosphatidylserine > base-exchange pathway > base-exchange-type phosphatidylserine synthase (3)
